One subsystem of EMBL GEMs Altererythrobacter atlanticus 26DY36, a genome-scale metabolic model of Altererythrobacter atlanticus 26DY36: 107 reactions and 30 genes.
The model file names no subsystems; reactions are grouped by the subsystem or pathway that their identifiers have in BiGG, VMH, KEGG or MetaCyc, so a group may be only a fragment of its pathway.

reaction | equation | compartment | EC | gene rule | PMID
2-Acyl-sn-glycero-3-phosphoethanolamine (n-C16:0) transporter via facilitated diffusion (periplasm) | 2-Acyl-sn-glycero-3-phosphoethanolamine (n-C16:0) [periplasm] -> 2-Acyl-sn-glycero-3-phosphoethanolamine (n-C16:0) [cytosol] | several | - | - | -
2-Acyl-sn-glycero-3-phosphoethanolamine (n-C18:0) transporter via facilitated diffusion (periplasm) | 2-Acyl-sn-glycero-3-phosphoethanolamine (n-C18:0) [periplasm] -> 2-Acyl-sn-glycero-3-phosphoethanolamine (n-C18:0) [cytosol] | several | - | - | -
2-Acyl-sn-glycero-3-phosphoglycerol (n-C12:0) transporter via facilitated diffusion (periplasm) | 2-Acyl-sn-glycero-3-phosphoglycerol (n-C12:0) [periplasm] -> 2-Acyl-sn-glycero-3-phosphoglycerol (n-C12:0) [cytosol] | several | - | - | -
2-Acyl-sn-glycero-3-phosphoglycerol (n-C14:0) transporter via facilitated diffusion (periplasm) | 2-Acyl-sn-glycero-3-phosphoglycerol (n-C14:0) [periplasm] -> 2-Acyl-sn-glycero-3-phosphoglycerol (n-C14:0) [cytosol] | several | - | - | -
2-Acyl-sn-glycero-3-phosphoglycerol (n-C14:1) transporter via facilitated diffusion (periplasm) | 2-Acyl-sn-glycero-3-phosphoglycerol (n-C14:1) [periplasm] -> 2-Acyl-sn-glycero-3-phosphoglycerol (n-C14:1) [cytosol] | several | - | - | -
2-Acyl-sn-glycero-3-phosphoglycerol (n-C16:0) transporter via facilitated diffusion (periplasm) | 2-Acyl-sn-glycero-3-phosphoglycerol (n-C16:0) [periplasm] -> 2-Acyl-sn-glycero-3-phosphoglycerol (n-C16:0) [cytosol] | several | - | - | -
2-Acyl-sn-glycero-3-phosphoglycerol (n-C16:1) transporter via facilitated diffusion (periplasm) | 2-Acyl-sn-glycero-3-phosphoglycerol (n-C16:1) [periplasm] -> 2-Acyl-sn-glycero-3-phosphoglycerol (n-C16:1) [cytosol] | several | - | - | -
2-Acyl-sn-glycero-3-phosphoglycerol (n-C18:0) transporter via facilitated diffusion (periplasm) | 2-Acyl-sn-glycero-3-phosphoglycerol (n-C18:0) [periplasm] -> 2-Acyl-sn-glycero-3-phosphoglycerol (n-C18:0) [cytosol] | several | - | - | -
2-Acyl-sn-glycero-3-phosphoglycerol (n-C18:1) transporter via facilitated diffusion (periplasm) | 2-Acyl-sn-glycero-3-phosphoglycerol (n-C18:1) [periplasm] -> 2-Acyl-sn-glycero-3-phosphoglycerol (n-C18:1) [cytosol] | several | - | - | -
2DHGLCNkt tpp | H+ [periplasm] + 2-Dehydro-D-gluconate [periplasm] -> H+ [cytosol] + 2-Dehydro-D-gluconate [cytosol] | several | - | - | -
3,4DHBZ1t LPAREN pp RPAREN | H+ [periplasm] + 3,4-Dihydroxybenzoate [periplasm] <-> H+ [cytosol] + 3,4-Dihydroxybenzoate [cytosol] | several | - | WP_046903103.1 | -
DHCINM transport via diffusion   periplasm | 3,4-Dihydroxy-trans-cinnamate [periplasm] <-> 3,4-Dihydroxy-trans-cinnamate [cytosol] | several | - | - | -
3OXOADPt LPAREN pp RPAREN | H+ [periplasm] + 3-Oxoadipate [periplasm] <-> H+ [cytosol] + 3-Oxoadipate [cytosol] | several | - | WP_046902592.1 | -
4-hydroxybenzoaldehyde transport in via proton symport  (periplasm) | H+ [periplasm] + 4-Hydroxybenzaldehyde [periplasm] -> H+ [cytosol] + 4-Hydroxybenzaldehyde [cytosol] | several | - | - | -
4 hydroxyphenylacetate transport in via proton symport periplasm | H+ [periplasm] + 4-Hydroxyphenylacetate [periplasm] -> H+ [cytosol] + 4-Hydroxyphenylacetate [cytosol] | several | - | - | -
5-Dehydro-D-gluconate transport via proton symport, reversible (periplasm) | 5-Dehydro-D-gluconate [periplasm] + H+ [periplasm] <-> 5-Dehydro-D-gluconate [cytosol] + H+ [cytosol] | several | - | - | -
Na+/Acetate symport (periplasm) | Acetate [periplasm] + Sodium [periplasm] <-> Acetate [cytosol] + Sodium [cytosol] | several | - | - | -
Arginine/agmatine antiport (periplasm) | Agmatine [cytosol] + L-Arginine [periplasm] <-> L-Arginine [cytosol] + Agmatine [periplasm] | several | - | WP_046904683.1 | -
Arginine/ornithine antiporter (periplasm) | Ornithine [cytosol] + L-Arginine [periplasm] <-> L-Arginine [cytosol] + Ornithine [periplasm] | several | - | - | -
Putrescine/ornithine antiporter (periplasm) | Ornithine [cytosol] + Putrescine [periplasm] <-> Putrescine [cytosol] + Ornithine [periplasm] | several | - | - | -
Arsenite transporter via sodium antiport (periplasm) | Arsenite [cytosol] + Sodium [periplasm] -> Sodium [cytosol] + Arsenite [periplasm] | several | - | WP_046902216.1 | -
L-aspartate transport in via proton symport (periplasm) | L-Aspartate [periplasm] + H+ [periplasm] -> L-Aspartate [cytosol] + H+ [cytosol] | several | - | WP_046902868.1 or WP_046903448.1 | -
Butanol transport via proton symport (periplasm) | H+ [periplasm] + Butanol [periplasm] <-> H+ [cytosol] + Butanol [cytosol] | several | - | - | -
Benzoate transport in via proton symport (periplasm) | H+ [periplasm] + Benzoate [periplasm] -> H+ [cytosol] + Benzoate [cytosol] | several | - | WP_082348116.1 | -
Calcium transport via ABC system (periplasm) | ATP [cytosol] + H2O [cytosol] + Calcium [periplasm] -> ADP [cytosol] + Calcium [cytosol] + H+ [cytosol] + Phosphate [cytosol] | several | 3.6.3.8 | WP_046904245.1 or WP_046905298.1 | -
Choline transport via proton symport (periplasm) | Choline [periplasm] + H+ [periplasm] -> Choline [cytosol] + H+ [cytosol] | several | - | WP_046904435.1 | -
CO2 transporter via diffusion (periplasm) | CO2 [periplasm] <-> CO2 [cytosol] | several | - | none (spontaneous) | -
L-carnitine outward transport (H+ antiport) | L-Carnitine [periplasm] + H+ [periplasm] <-> L-Carnitine [cytosol] + H+ [cytosol] | several | - | WP_046902592.1 | -
L-cysteine export via facilitated transport | L-Cysteine [cytosol] -> L-Cysteine [periplasm] | several | - | WP_046903150.1 | -
D-alanine transport in via proton symport (periplasm) | D-Alanine [periplasm] + H+ [periplasm] -> D-Alanine [cytosol] + H+ [cytosol] | several | - | - | -
D-arabinose transport via proton antiport (periplasm) | H+ [periplasm] + D Arabinose [cytosol] -> H+ [cytosol] + D Arabinose [periplasm] | several | - | WP_082347746.1 | -
1-deoxy-d-xyluose transport | H+ [periplasm] + 1-deoxy-D-xylulose [periplasm] -> 1-deoxy-D-xylulose [cytosol] + H+ [cytosol] | several | - | - | -
Ethanol reversible transport via diffusion (periplasm) | Ethanol [periplasm] <-> Ethanol [cytosol] | several | - | none (spontaneous) | -
Fatty-acid--CoA ligase (isobutanoate transport via vectoral Co-A coupling) | ATP [cytosol] + Coenzyme A [cytosol] + H+ [periplasm] + Isobutyrate [periplasm] -> AMP [cytosol] + H+ [cytosol] + Diphosphate [cytosol] + Isobutyryl-CoA [cytosol] | several | - | WP_046902702.1 | -
Fatty-acid--CoA ligase (butanoate transport via vectoral Co-A coupling) | ATP [cytosol] + Coenzyme A [cytosol] + Butyrate (n-C4:0) [periplasm] + H+ [periplasm] -> AMP [cytosol] + Butanoyl-CoA [cytosol] + H+ [cytosol] + Diphosphate [cytosol] | several | - | WP_046902702.1 | -
Fatty-acid--CoA ligase (isovalerate transport via vectoral Co-A coupling) | ATP [cytosol] + Coenzyme A [cytosol] + H+ [periplasm] + 3-Methylbutanoic acid [periplasm] -> AMP [cytosol] + H+ [cytosol] + Diphosphate [cytosol] + Isovaleryl-CoA [cytosol] | several | - | WP_046902702.1 | -
Enterochelin transport2 via ABC system periplasm | ATP [cytosol] + Enterochelin [cytosol] + H2O [cytosol] -> ADP [cytosol] + H+ [cytosol] + Phosphate [cytosol] + Enterochelin [periplasm] | several | - | WP_082347918.1 | -
Enterochelin transport (secretion) | Enterochelin [cytosol] + H+ [periplasm] -> H+ [cytosol] + Enterochelin [periplasm] | several | - | WP_046902567.1 | -
Ferulate transport via diffusion   periplasm | Ferulate [periplasm] <-> Ferulate [cytosol] | several | - | - | -
Sn-glycerol-3-phosphoethanolamine transport via ABC system (periplasm) | ATP [cytosol] + H2O [cytosol] + Sn-Glycero-3-phosphoethanolamine [periplasm] -> ADP [cytosol] + Sn-Glycero-3-phosphoethanolamine [cytosol] + H+ [cytosol] + Phosphate [cytosol] | several | - | - | -
D-galacturonate transport via proton symport, reversible (periplasm) | D-Galacturonate [periplasm] + H+ [periplasm] <-> D-Galacturonate [cytosol] + H+ [cytosol] | several | - | WP_046903296.1 | -
D-glucose transport in via proton symport (periplasm) | D-Glucose [periplasm] + H+ [periplasm] -> D-Glucose [cytosol] + H+ [cytosol] | several | - | WP_046903851.1 | -
D-glucuronate transport via proton symport, reversible (periplasm) | D-Glucuronate [periplasm] + H+ [periplasm] <-> D-Glucuronate [cytosol] + H+ [cytosol] | several | - | WP_046903296.1 | -
L-glutamate transport via proton symport, reversible (periplasm) | L-Glutamate [periplasm] + H+ [periplasm] <-> L-Glutamate [cytosol] + H+ [cytosol] | several | - | WP_046902868.1 or WP_046903448.1 | -
Na+/glutamate symport (periplasm) | L-Glutamate [periplasm] + Sodium [periplasm] -> L-Glutamate [cytosol] + Sodium [cytosol] | several | - | - | -
Glycerol-3-phosphate : phosphate antiporter (periplasm) | Phosphate [cytosol] + Glycerol 3-phosphate [periplasm] -> Glycerol 3-phosphate [cytosol] + Phosphate [periplasm] | several | - | - | -
Glycerol transport via channel (periplasm) | Glycerol [cytosol] <-> Glycerol [periplasm] | several | - | none (spontaneous) | -
Guanine transport via diffusion (periplasm) | Guanine [periplasm] <-> Guanine [cytosol] | several | - | - | -
H2O transport via diffusion (periplasm) | H2O [periplasm] <-> H2O [cytosol] | several | - | none (spontaneous) | -
3-hydroxycinnamic acid transport via proton symport, reversible (periplasm) | 3-hydroxycinnamic acid [periplasm] + H+ [periplasm] <-> 3-hydroxycinnamic acid [cytosol] + H+ [cytosol] | several | - | WP_046903102.1 or WP_046904348.1 | -
Hypoxanthine transport (periplasm) | Hypoxanthine [periplasm] <-> Hypoxanthine [cytosol] | several | - | - | -
L-isoleucine reversible transport via proton symport (periplasm) | H+ [periplasm] + L-Isoleucine [periplasm] <-> H+ [cytosol] + L-Isoleucine [cytosol] | several | - | - | -
L-alanyl-D-glutamate transport in via proton symport (periplasm) | L-alanine-D-glutamate [periplasm] + H+ [periplasm] -> L-alanine-D-glutamate [cytosol] + H+ [cytosol] | several | - | WP_046903822.1 | -
L-alanyl-L-glutamate transport in via proton symport (periplasm) | L-alanine-L-glutamate [periplasm] + H+ [periplasm] -> L-alanine-L-glutamate [cytosol] + H+ [cytosol] | several | - | WP_046903822.1 | -
L-leucine reversible transport via proton symport (periplasm) | H+ [periplasm] + L-Leucine [periplasm] <-> H+ [cytosol] + L-Leucine [cytosol] | several | - | - | -
Methanol reversible transport via diffusion (periplasm) | Methanol [periplasm] <-> Methanol [cytosol] | several | - | none (spontaneous) | -
Nitrate transport in via proton symport (periplasm) | H+ [periplasm] + Nitrate [periplasm] -> H+ [cytosol] + Nitrate [cytosol] | several | - | - | -
Oxalate:Formate antiporter (periplasm) | Formate [cytosol] + Oxalate [periplasm] <-> Oxalate [cytosol] + Formate [periplasm] | several | - | WP_046902231.1 | -
Phosphatidate transport via ABC system (n-C12:0, periplasm) | ATP [cytosol] + H2O [cytosol] + 1,2-didodecanoyl-sn-glycerol 3-phosphate [cytosol] -> ADP [cytosol] + H+ [cytosol] + Phosphate [cytosol] + 1,2-didodecanoyl-sn-glycerol 3-phosphate [periplasm] | several | - | WP_046904409.1 or WP_082347947.1 | -
Phosphatidate transport via ABC system (n-C14:0, periplasm) | ATP [cytosol] + H2O [cytosol] + 1,2-ditetradecanoyl-sn-glycerol 3-phosphate [cytosol] -> ADP [cytosol] + H+ [cytosol] + Phosphate [cytosol] + 1,2-ditetradecanoyl-sn-glycerol 3-phosphate [periplasm] | several | - | WP_046904409.1 or WP_082347947.1 | -
Phosphatidate transport via ABC system (n-C14:1, periplasm) | ATP [cytosol] + H2O [cytosol] + 1,2-ditetradec-7-enoyl-sn-glycerol 3-phosphate [cytosol] -> ADP [cytosol] + H+ [cytosol] + Phosphate [cytosol] + 1,2-ditetradec-7-enoyl-sn-glycerol 3-phosphate [periplasm] | several | - | WP_046904409.1 or WP_082347947.1 | -
Phosphatidate transport via ABC system (n-C16:0, periplasm) | ATP [cytosol] + H2O [cytosol] + 1,2-dihexadecanoyl-sn-glycerol 3-phosphate [cytosol] -> ADP [cytosol] + H+ [cytosol] + Phosphate [cytosol] + 1,2-dihexadecanoyl-sn-glycerol 3-phosphate [periplasm] | several | - | WP_046904409.1 or WP_082347947.1 | -
Phosphatidate transport via ABC system (n-C16:1, periplasm) | ATP [cytosol] + H2O [cytosol] + 1,2-dihexadec-9-enoyl-sn-glycerol 3-phosphate [cytosol] -> ADP [cytosol] + H+ [cytosol] + Phosphate [cytosol] + 1,2-dihexadec-9-enoyl-sn-glycerol 3-phosphate [periplasm] | several | - | WP_046904409.1 or WP_082347947.1 | -
Phosphatidate transport via ABC system (n-C18:0, periplasm) | ATP [cytosol] + H2O [cytosol] + 1,2-dioctadecanoyl-sn-glycerol 3-phosphate [cytosol] -> ADP [cytosol] + H+ [cytosol] + Phosphate [cytosol] + 1,2-dioctadecanoyl-sn-glycerol 3-phosphate [periplasm] | several | - | WP_046904409.1 or WP_082347947.1 | -
Phosphatidate transport via ABC system (n-C18:1, periplasm) | ATP [cytosol] + H2O [cytosol] + 1,2-dioctadec-11-enoyl-sn-glycerol 3-phosphate [cytosol] -> ADP [cytosol] + H+ [cytosol] + Phosphate [cytosol] + 1,2-dioctadec-11-enoyl-sn-glycerol 3-phosphate [periplasm] | several | - | WP_046904409.1 or WP_082347947.1 | -
Phenylacetaldehyde reversible transport via proton symport (periplasm) | H+ [periplasm] + Phenylacetaldehyde [periplasm] <-> H+ [cytosol] + Phenylacetaldehyde [cytosol] | several | - | - | -
Phenylacetic acid transport via sodium symport MSF | Sodium [periplasm] + Phenylacetic acid [periplasm] <-> Sodium [cytosol] + Phenylacetic acid [cytosol] | several | - | - | -
Phosphatidylethanolamine transport via ABC system (n-C12:0, periplasm) | ATP [cytosol] + H2O [cytosol] + Phosphatidylethanolamine (didodecanoyl, n-C12:0) [cytosol] -> ADP [cytosol] + H+ [cytosol] + Phosphate [cytosol] + Phosphatidylethanolamine (didodecanoyl, n-C12:0) [periplasm] | several | - | WP_046904409.1 or WP_082347947.1 | -
Phosphatidylethanolamine transport via ABC system (n-C14:0, periplasm) | ATP [cytosol] + H2O [cytosol] + Phosphatidylethanolamine (ditetradecanoyl, n-C14:0) [cytosol] -> ADP [cytosol] + H+ [cytosol] + Phosphate [cytosol] + Phosphatidylethanolamine (ditetradecanoyl, n-C14:0) [periplasm] | several | - | WP_046904409.1 or WP_082347947.1 | -
Phosphatidylethanolamine transport via ABC system (n-C14:1, periplasm) | ATP [cytosol] + H2O [cytosol] + Phosphatidylethanolamine (ditetradec-7-enoyl, n-C14:1) [cytosol] -> ADP [cytosol] + H+ [cytosol] + Phosphate [cytosol] + Phosphatidylethanolamine (ditetradec-7-enoyl, n-C14:1) [periplasm] | several | - | WP_046904409.1 or WP_082347947.1 | -
Phosphatidylethanolamine transport via ABC system (n-C16:0, periplasm) | ATP [cytosol] + H2O [cytosol] + Phosphatidylethanolamine (dihexadecanoyl, n-C16:0) [cytosol] -> ADP [cytosol] + H+ [cytosol] + Phosphate [cytosol] + Phosphatidylethanolamine (dihexadecanoyl, n-C16:0) [periplasm] | several | - | WP_046904409.1 or WP_082347947.1 | -
Phosphatidylethanolamine transport via ABC system (n-C16:1, periplasm) | ATP [cytosol] + H2O [cytosol] + Phosphatidylethanolamine (dihexadec-9enoyl, n-C16:1) [cytosol] -> ADP [cytosol] + H+ [cytosol] + Phosphate [cytosol] + Phosphatidylethanolamine (dihexadec-9enoyl, n-C16:1) [periplasm] | several | - | WP_046904409.1 or WP_082347947.1 | -
Phosphatidylethanolamine transport via ABC system (n-C18:0, periplasm) | ATP [cytosol] + H2O [cytosol] + Phosphatidylethanolamine (dioctadecanoyl, n-C18:0) [cytosol] -> ADP [cytosol] + H+ [cytosol] + Phosphate [cytosol] + Phosphatidylethanolamine (dioctadecanoyl, n-C18:0) [periplasm] | several | - | WP_046904409.1 or WP_082347947.1 | -
Phosphatidylethanolamine transport via ABC system (n-C18:1, periplasm) | ATP [cytosol] + H2O [cytosol] + Phosphatidylethanolamine (dioctadec-11-enoyl, n-C18:1) [cytosol] -> ADP [cytosol] + H+ [cytosol] + Phosphate [cytosol] + Phosphatidylethanolamine (dioctadec-11-enoyl, n-C18:1) [periplasm] | several | - | WP_046904409.1 or WP_082347947.1 | -
Phosphatidylglycerol transport via ABC system (n-C12:0, periplasm) | ATP [cytosol] + H2O [cytosol] + Phosphatidylglycerol (didodecanoyl, n-C12:0) [cytosol] -> ADP [cytosol] + H+ [cytosol] + Phosphate [cytosol] + Phosphatidylglycerol (didodecanoyl, n-C12:0) [periplasm] | several | - | WP_046904409.1 or WP_082347947.1 | -
Phosphatidylglycerol transport via ABC system (n-C14:0, periplasm) | ATP [cytosol] + H2O [cytosol] + Phosphatidylglycerol (ditetradecanoyl, n-C14:0) [cytosol] -> ADP [cytosol] + H+ [cytosol] + Phosphate [cytosol] + Phosphatidylglycerol (ditetradecanoyl, n-C14:0) [periplasm] | several | - | WP_046904409.1 or WP_082347947.1 | -
Phosphatidylglycerol transport via ABC system (n-C14:1, periplasm) | ATP [cytosol] + H2O [cytosol] + Phosphatidylglycerol (ditetradec-7-enoyl, n-C14:1) [cytosol] -> ADP [cytosol] + H+ [cytosol] + Phosphate [cytosol] + Phosphatidylglycerol (ditetradec-7-enoyl, n-C14:1) [periplasm] | several | - | WP_046904409.1 or WP_082347947.1 | -
Phosphatidylglycerol transport via ABC system (n-C16:0, periplasm) | ATP [cytosol] + H2O [cytosol] + Phosphatidylglycerol (dihexadecanoyl, n-C16:0) [cytosol] -> ADP [cytosol] + H+ [cytosol] + Phosphate [cytosol] + Phosphatidylglycerol (dihexadecanoyl, n-C16:0) [periplasm] | several | - | WP_046904409.1 or WP_082347947.1 | -
Phosphatidylglycerol transport via ABC system (n-C16:1, periplasm) | ATP [cytosol] + H2O [cytosol] + Phosphatidylglycerol (dihexadec-9-enoyl, n-C16:1) [cytosol] -> ADP [cytosol] + H+ [cytosol] + Phosphate [cytosol] + Phosphatidylglycerol (dihexadec-9-enoyl, n-C16:1) [periplasm] | several | - | WP_046904409.1 or WP_082347947.1 | -
Phosphatidylglycerol transport via ABC system (n-C18:0, periplasm) | ATP [cytosol] + H2O [cytosol] + Phosphatidylglycerol (dioctadecanoyl, n-C18:0) [cytosol] -> ADP [cytosol] + H+ [cytosol] + Phosphate [cytosol] + Phosphatidylglycerol (dioctadecanoyl, n-C18:0) [periplasm] | several | - | WP_046904409.1 or WP_082347947.1 | -
Phosphatidylglycerol transport via ABC system (n-C18:1, periplasm) | ATP [cytosol] + H2O [cytosol] + Phosphatidylglycerol (dioctadec-11-enoyl, n-C18:1) [cytosol] -> ADP [cytosol] + H+ [cytosol] + Phosphate [cytosol] + Phosphatidylglycerol (dioctadec-11-enoyl, n-C18:1) [periplasm] | several | - | WP_046904409.1 or WP_082347947.1 | -
Phosphatidylglycerophosphate transport via ABC system (n-C12:0, periplasm) | ATP [cytosol] + H2O [cytosol] + Phosphatidylglycerophosphate (didodecanoyl, n-C12:0) [cytosol] -> ADP [cytosol] + H+ [cytosol] + Phosphate [cytosol] + Phosphatidylglycerophosphate (didodecanoyl, n-C12:0) [periplasm] | several | - | WP_046904409.1 or WP_082347947.1 | -
Phosphatidylglycerophosphate transport via ABC system (n-C14:0, periplasm) | ATP [cytosol] + H2O [cytosol] + Phosphatidylglycerophosphate (ditetradecanoyl, n-C14:0) [cytosol] -> ADP [cytosol] + H+ [cytosol] + Phosphate [cytosol] + Phosphatidylglycerophosphate (ditetradecanoyl, n-C14:0) [periplasm] | several | - | WP_046904409.1 or WP_082347947.1 | -
Phosphatidylglycerophosphate transport via ABC system (n-C14:1, periplasm) | ATP [cytosol] + H2O [cytosol] + Phosphatidylglycerophosphate (ditetradec-7-enoyl, n-C14:1) [cytosol] -> ADP [cytosol] + H+ [cytosol] + Phosphate [cytosol] + Phosphatidylglycerophosphate (ditetradec-7-enoyl, n-C14:1) [periplasm] | several | - | WP_046904409.1 or WP_082347947.1 | -
Phosphatidylglycerophosphate transport via ABC system (n-C16:0, periplasm) | ATP [cytosol] + H2O [cytosol] + Phosphatidylglycerophosphate (dihexadecanoyl, n-C16:0) [cytosol] -> ADP [cytosol] + H+ [cytosol] + Phosphate [cytosol] + Phosphatidylglycerophosphate (dihexadecanoyl, n-C16:0) [periplasm] | several | - | WP_046904409.1 or WP_082347947.1 | -
Phosphatidylglycerophosphate transport via ABC system (n-C16:1, periplasm) | ATP [cytosol] + H2O [cytosol] + Phosphatidylglycerophosphate (dihexadec-9-enoyl, n-C16:1) [cytosol] -> ADP [cytosol] + H+ [cytosol] + Phosphate [cytosol] + Phosphatidylglycerophosphate (dihexadec-9-enoyl, n-C16:1) [periplasm] | several | - | WP_046904409.1 or WP_082347947.1 | -
Phosphatidylglycerophosphate transport via ABC system (n-C18:0, periplasm) | ATP [cytosol] + H2O [cytosol] + Phosphatidylglycerophosphate (dioctadecanoyl, n-C18:0) [cytosol] -> ADP [cytosol] + H+ [cytosol] + Phosphate [cytosol] + Phosphatidylglycerophosphate (dioctadecanoyl, n-C18:0) [periplasm] | several | - | WP_046904409.1 or WP_082347947.1 | -
Phosphatidylglycerophosphate transport via ABC system (n-C18:1, periplasm) | ATP [cytosol] + H2O [cytosol] + Phosphatidylglycerophosphate (dioctadec-11-enoyl, n-C18:1) [cytosol] -> ADP [cytosol] + H+ [cytosol] + Phosphate [cytosol] + Phosphatidylglycerophosphate (dioctadec-11-enoyl, n-C18:1) [periplasm] | several | - | WP_046904409.1 or WP_082347947.1 | -
Inorganic diphosphatase (one proton translocation) (periplasm) | H2O [cytosol] + Diphosphate [cytosol] -> 2 Phosphate [cytosol] + H+ [periplasm] | several | 3.6.1.1 | WP_046902976.1 | -
Na+/Propionate symporter (periplasm) | Sodium [periplasm] + Propionate (n-C3:0) [periplasm] -> Sodium [cytosol] + Propionate (n-C3:0) [cytosol] | several | - | WP_046904669.1 | -
L-Prolinylglycine (Pro-Gly) transport via ABC system (periplasm) | ATP [cytosol] + H2O [cytosol] + L-Prolinylglycine [periplasm] -> ADP [cytosol] + H+ [cytosol] + Phosphate [cytosol] + L-Prolinylglycine [cytosol] | several | - | - | -
L-proline reversible transport via proton symport (periplasm) | H+ [periplasm] + L-Proline [periplasm] <-> H+ [cytosol] + L-Proline [cytosol] | several | - | WP_046902592.1 | -
Na+/Proline-L symporter (periplasm) | Sodium [periplasm] + L-Proline [periplasm] -> Sodium [cytosol] + L-Proline [cytosol] | several | - | WP_046904669.1 | -
Pyruvate reversible transport via proton symport (periplasm) | H+ [periplasm] + Pyruvate [periplasm] <-> H+ [cytosol] + Pyruvate [cytosol] | several | - | - | -
Salmochelin S4 transport via ABC system periplasm | ATP [cytosol] + H2O [cytosol] + Salmochelin-S4 [cytosol] -> ADP [cytosol] + H+ [cytosol] + Phosphate [cytosol] + Salmochelin-S4 [periplasm] | several | - | WP_082347918.1 | -
Taurine transport via ABC system (periplasm) | ATP [cytosol] + H2O [cytosol] + Taurine [periplasm] -> ADP [cytosol] + H+ [cytosol] + Phosphate [cytosol] + Taurine [cytosol] | several | 3.6.3.36 | - | -
Toluene transport via diffusion | Toluene [periplasm] <-> Toluene [cytosol] | several | - | - | -
UHBZ1t LPAREN pp RPAREN | H+ [periplasm] + 4-Hydroxybenzoate [periplasm] <-> 4-Hydroxybenzoate [cytosol] + H+ [cytosol] | several | - | WP_046903103.1 | -
L-valine reversible transport via proton symport (periplasm) | H+ [periplasm] + L-Valine [periplasm] <-> H+ [cytosol] + L-Valine [cytosol] | several | - | - | -
Vanillateproton symport transport | H+ [periplasm] + Vanillate [periplasm] <-> H+ [cytosol] + Vanillate [cytosol] | several | - | WP_082348113.1 | -
Vanillinproton symport transport | H+ [periplasm] + Vanillin [periplasm] <-> H+ [cytosol] + Vanillin [cytosol] | several | - | WP_082348113.1 | -
Arsenate reversible transport via symport (periplasm) | H+ [periplasm] + Arsenate [periplasm] <-> Arsenate [cytosol] + H+ [cytosol] | several | - | - | -
Arsenate transporter via sodium antiport (periplasm) | Arsenate [cytosol] + Sodium [periplasm] -> Sodium [cytosol] + Arsenate [periplasm] | several | - | WP_046902216.1 | -
D-carnitine outward transport (H+ antiport) | D-Carnitine [periplasm] + H+ [periplasm] <-> D-Carnitine [cytosol] + H+ [cytosol] | several | - | WP_046902592.1 | -
L-carnitine/D-carnitine antiporter (periplasm) | D-Carnitine [cytosol] + L-Carnitine [periplasm] -> L-Carnitine [cytosol] + D-Carnitine [periplasm] | several | - | - | -
Indole transport via proton symport, irreversible (periplasm) | H+ [cytosol] + Indole [cytosol] -> H+ [periplasm] + Indole [periplasm] | several | - | WP_046903560.1 or (WP_046903560.1 and WP_046903561.1) or (WP_046903560.1 and WP_046903561.1 and WP_046905099.1) or (WP_046903560.1 and WP_046904512.1 and WP_046905099.1) | -
Indole transport via proton symport, reversible (periplasm) | H+ [periplasm] + Indole [periplasm] <-> H+ [cytosol] + Indole [cytosol] | several | - | - | -

Genes: WP_046903103.1, WP_046902592.1, WP_046904683.1, WP_046902216.1, WP_046902868.1, WP_046903448.1, WP_082348116.1, WP_046904245.1, WP_046905298.1, WP_046904435.1, WP_046903150.1, WP_082347746.1, WP_046902702.1, WP_082347918.1, WP_046902567.1, WP_046903296.1, WP_046903851.1, WP_046903102.1, WP_046904348.1, WP_046903560.1, WP_046903561.1, WP_046905099.1, WP_046904512.1, WP_046903822.1, WP_046902231.1, WP_046904409.1, WP_082347947.1, WP_046902976.1, WP_046904669.1, WP_082348113.1

Subsystem: Transport, Inner Membrane